AMP biosynthesis via salvage pathway in Candidozyma duobushaemuli

Class: Purine metabolism. Proteins placed by automatic annotation (unreviewed entries).

Sub-pathway: AMP from adenosine
Step 1 of 1: adenosine kinase (EC 2.7.1.20). Genes: CXQ87_001922 (A0A2V1A8Q2)
  adenosine + ATP = AMP + ADP + H(+) [RHEA:20824]
